# RNA biosynthesis > transcriptional regulation > WRKY transcription factor activity > transcription factor (WRKY)

Organism: Digitaria exilis
Source: MapMan bin assignment (PLAZA 5.0)

Genes assigned to this bin (130):
- Dexi5A01G0003670
- Dexi5B01G0004070
- Dexi5A01G0030810
- Dexi7B01G0018210
- Dexi2B01G0030340
- Dexi8B01G0000850
- Dexi5B01G0027230
- Dexi5B01G0031350
- Dexi9A01G0036650
- Dexi5A01G0026990
- Dexi5B01G0031100
- Dexi3A01G0020940
- Dexi8A01G0010230
- Dexi3A01G0027470
- Dexi7A01G0018080
- Dexi3A01G0016220
- Dexi3B01G0034930
- Dexi3B01G0001050
- Dexi2A01G0011550
- Dexi3A01G0000900
- Dexi5B01G0020910
- Dexi5B01G0031060
- Dexi7A01G0002110
- Dexi8B01G0000870
- Dexi9A01G0027680
- Dexi3A01G0010530
- Dexi3B01G0027940
- Dexi2B01G0010950
- Dexi8B01G0007200
- Dexi4A01G0004180
- Dexi5B01G0018770
- Dexi3A01G0033470
- Dexi6B01G0017930
- Dexi8A01G0000970
- Dexi3B01G0021460
- Dexi3B01G0028460
- Dexi1B01G0023190
- Dexi8A01G0008880
- Dexi5A01G0032270
- Dexi2B01G0008840
- Dexi2A01G0021070
- Dexi3B01G0010710
- Dexi9A01G0008010
- Dexi9A01G0005090
- Dexi4A01G0014070
- Dexi3B01G0032210
- Dexi3B01G0018660
- Dexi3A01G0027480
- Dexi2B01G0014370
- Dexi5A01G0025920
- Dexi2B01G0035750
- Dexi2B01G0013940
- Dexi9B01G0035320
- Dexi7B01G0009380
- Dexi3B01G0001040
- Dexi2A01G0017640
- Dexi5A01G0003990
- Dexi8B01G0000900
- Dexi3A01G0000950
- Dexi2A01G0015390
- Dexi9B01G0036070
- Dexi3A01G0027120
- Dexi9B01G0030790
- Dexi2A01G0015400
- Dexi4B01G0003380
- Dexi3A01G0016000
- Dexi2A01G0031450
- Dexi3B01G0021450
- Dexi2A01G0000760
- Dexi2A01G0036950
- Dexi3A01G0015280
- Dexi3B01G0016290
- Dexi3A01G0021130
- Dexi1A01G0006590
- Dexi6A01G0019010
- Dexi5B01G0013860
- Dexi3B01G0021440
- Dexi5A01G0013730
- Dexi5B01G0031070
- Dexi3A01G0018230
- Dexi7A01G0017530
- Dexi9A01G0014580
- Dexi5B01G0003710
- DexiUA01G0006450
- Dexi4A01G0003160
- Dexi3A01G0030730
- Dexi8A01G0000940
- Dexi4B01G0018580
- Dexi5B01G0031090
- Dexi4B01G0014080
- Dexi7B01G0018730
- Dexi3B01G0015530
- Dexi8A01G0000990
- Dexi5A01G0030780
- Dexi5A01G0030800
- Dexi2B01G0014380
- DexiUA01G0002850
- Dexi3B01G0028450
- Dexi1A01G0024150
- Dexi4B01G0014070
- Dexi9B01G0014060
- Dexi9A01G0037290
- Dexi1A01G0013610
- Dexi8B01G0009160
- Dexi5A01G0022190
- Dexi5A01G0020810
- Dexi1B01G0027480
- Dexi6B01G0015930
- Dexi2B01G0019720
- Dexi7B01G0003040
- Dexi8A01G0008270
- Dexi3A01G0020950
- Dexi6B01G0007390
- Dexi5B01G0039900
- Dexi2A01G0014920
- Dexi5A01G0030820
- Dexi4A01G0019050
- Dexi5A01G0030790
- Dexi9A01G0015930
- Dexi3B01G0001070
- Dexi3B01G0016560
- Dexi3A01G0000930
- Dexi4B01G0006730
- Dexi9B01G0007580
- Dexi3B01G0036020
- Dexi5B01G0026210
- Dexi5B01G0022310
- Dexi3B01G0001020
- Dexi9B01G0026600
- Dexi5A01G0031090

Identifier: 15.5.22.1
Parent bin: RNA biosynthesis > transcriptional regulation > WRKY transcription factor activity
